Organism: Capsicum annuum
Source: MapMan bin assignment (PLAZA 5.0)

Genes assigned to this bin (3):
- CAN.G67.1
- CAN.G790.15
- CAN.G886.13

MapMan bin: Cell wall organisation > cellulose > cellulose synthase complex (CSC) > CSC trafficking > regulatory protein (SHOU4)
Identifier: 21.1.1.3.1
Parent bin: Cell wall organisation > cellulose > cellulose synthase complex (CSC) > CSC trafficking
